# Pyruvate metabolism - Streptomyces rubrolavendulae
KEGG pathway srn00620
Organism: Streptomyces rubrolavendulae (Prokaryotes > Bacteria > Actinomycetota > Streptomyces)
Genes are placed on KEGG's reference pathway by orthology. The organism may not use every step.
Class: Metabolism > Carbohydrate metabolism

## Phosphate acetyltransferase-acetate kinase pathway, acetyl-CoA => acetate (module M00579, complete in this genome)
Step 1: Acetyl-CoA <=> Acetyl phosphate. Acetyl-CoA + Orthophosphate <=> CoA + Acetyl phosphate (R00230, EC 2.3.1.8). Catalysed by phosphate acetyltransferase: pta (A4G23_04007).
Step 2: Acetyl phosphate <=> Acetate. ATP + Acetate <=> ADP + Acetyl phosphate (R00315, EC 2.7.2.1). Catalysed by acetate kinase: ackA (A4G23_04006).

## CAM (Crassulacean acid metabolism), dark (module M00168, complete in this genome)
Step 1: Phosphoenolpyruvate + CO2 => Oxaloacetate. Orthophosphate + Oxaloacetate <=> H2O + Phosphoenolpyruvate + CO2 (R00345, EC 4.1.1.31). Catalysed by phosphoenolpyruvate carboxylase: ppc (A4G23_02157).
Step 2: Oxaloacetate <=> (S)-Malate. (S)-Malate + NAD+ <=> Oxaloacetate + NADH + H+ (R00342, EC 1.1.1.37). Catalysed by malate dehydrogenase: mdh (A4G23_03498).

## Further reactions
  Pyruvate <=> Acetyl-CoA. 2 Reduced ferredoxin + Acetyl-CoA + CO2 + 2 H+ <=> 2 Oxidized ferredoxin + Pyruvate + CoA (R01196, EC 1.2.7.11). Catalysed by 2-oxoglutarate/2-oxoacid ferredoxin oxidoreductase subunit alpha: korA (A4G23_03280); 2-oxoglutarate/2-oxoacid ferredoxin oxidoreductase subunit beta: korB (A4G23_03279).
  Pyruvate + Thiamin diphosphate => 2-(alpha-Hydroxyethyl)thiamine diphosphate. Pyruvate + Thiamin diphosphate <=> 2-(alpha-Hydroxyethyl)thiamine diphosphate + CO2 (R00014, EC 1.2.4.1). Catalysed by pyruvate dehydrogenase E1 component: aceE_1 (A4G23_01366), aceE_2 (A4G23_01514).
  2-(alpha-Hydroxyethyl)thiamine diphosphate + Enzyme N6-(lipoyl)lysine <=> [Dihydrolipoyllysine-residue acetyltransferase] S-acetyldihydrolipoyllysine + Thiamin diphosphate (R03270, EC 1.2.4.1). Catalysed by pyruvate dehydrogenase E1 component: aceE_1, aceE_2.
  Enzyme N6-(dihydrolipoyl)lysine <=> Enzyme N6-(lipoyl)lysine. Enzyme N6-(dihydrolipoyl)lysine + NAD+ <=> Enzyme N6-(lipoyl)lysine + NADH + H+ (R07618, EC 1.8.1.4). Catalysed by dihydrolipoyl dehydrogenase: pdhD (A4G23_01363), lpdC (A4G23_02801).
  Pyruvate <=> Phosphoenolpyruvate. ATP + Pyruvate + Orthophosphate <=> AMP + Phosphoenolpyruvate + Diphosphate (R00206, EC 2.7.9.1). Catalysed by pyruvate, orthophosphate dikinase: ppdK_1 (A4G23_00258), ppdK_2 (A4G23_01589).
  Phosphoenolpyruvate => Pyruvate. ATP + Pyruvate <=> ADP + Phosphoenolpyruvate (R00200, EC 2.7.1.40). Catalysed by pyruvate kinase: pyk_1 (A4G23_01204), pyk_2 (A4G23_04005).
  Acetyl phosphate => Acetate. Acetyl phosphate + H2O <=> Acetate + Orthophosphate (R00317, EC 3.6.1.7). Catalysed by acylphosphatase: acyP (A4G23_04138).
  Acetate <=> Acetyl-CoA. ATP + Acetate + CoA <=> ADP + Acetyl-CoA + Orthophosphate (R00229, EC 6.2.1.13). Catalysed by acetate---CoA ligase (ADP-forming): A4G23_02324.
  Acetate <=> Acetyl adenylate. ATP + Acetate <=> Diphosphate + Acetyl adenylate (R00316, EC 6.2.1.1). Catalysed by acetyl-CoA synthetase: acsA_2 (A4G23_03024), acsA_3 (A4G23_04825).
  Acetyl adenylate <=> Acetyl-CoA. Acetyl adenylate + CoA <=> AMP + Acetyl-CoA (R00236, EC 6.2.1.1). Catalysed by acetyl-CoA synthetase: acsA_2, acsA_3.
  Acetyl-CoA => Acetoacetyl-CoA. 2 Acetyl-CoA <=> CoA + Acetoacetyl-CoA (R00238, EC 2.3.1.9). Catalysed by acetyl-CoA C-acetyltransferase: thlA (A4G23_02103), A4G23_03987, fadA (A4G23_05009).
  (S)-Malate <=> Pyruvate. (S)-Malate + NAD+ <=> Pyruvate + CO2 + NADH + H+ (R00214, EC 1.1.1.38). Catalysed by malate dehydrogenase (oxaloacetate-decarboxylating): A4G23_01974, A4G23_03880.
  Pyruvate => Acetate. Pyruvate + Ubiquinone + H2O <=> Acetate + Ubiquinol + CO2 (R03145, EC 1.2.5.1). Catalysed by pyruvate dehydrogenase (quinone): poxB (A4G23_04719).
  Acetyl-CoA => Malonyl-CoA. ATP + Acetyl-CoA + HCO3- <=> ADP + Orthophosphate + Malonyl-CoA (R00742, EC 6.4.1.2). Catalysed by acetyl-CoA/propionyl-CoA/long-chain acyl-CoA carboxylase, biotin carboxylase, biotin carboxyl carrier protein: accC (A4G23_03612).
  Acetyl-CoA => alpha-Isopropylmalate. alpha-Isopropylmalate + CoA <=> Acetyl-CoA + 3-Methyl-2-oxobutanoic acid + H2O (R01213, EC 2.3.3.13). Catalysed by 2-isopropylmalate synthase: leuA_1 (A4G23_01602), leuA_2 (A4G23_04090), leuA_3 (A4G23_05517).
  (R)-Lactate => Pyruvate. (R)-Lactate + Acceptor <=> Pyruvate + Reduced acceptor (R00297, EC 1.1.99.6). Catalysed by D-lactate dehydrogenase: A4G23_00490.
  (R)-Lactate <=> Pyruvate. (R)-Lactate + NAD+ <=> Pyruvate + NADH + H+ (R00704, EC 1.1.1.28). Catalysed by D-lactate dehydrogenase: ldhA (A4G23_01308).
  Phosphoenolpyruvate => Pyruvate. Nucleoside triphosphate + Pyruvate <=> NDP + Phosphoenolpyruvate (R02320, EC 2.7.1.40). Catalysed by pyruvate kinase: pyk_1, pyk_2.
  Oxaloacetate <=> Phosphoenolpyruvate. GTP + Oxaloacetate <=> GDP + Phosphoenolpyruvate + CO2 (R00431, EC 4.1.1.32). Catalysed by phosphoenolpyruvate carboxykinase (GTP): pckG (A4G23_03653).
  Oxaloacetate <=> Phosphoenolpyruvate. ITP + Oxaloacetate <=> IDP + Phosphoenolpyruvate + CO2 (R00726, EC 4.1.1.32). Catalysed by phosphoenolpyruvate carboxykinase (GTP): pckG.
  (S)-Malate <=> Fumarate. (S)-Malate <=> Fumarate + H2O (R01082, EC 4.2.1.2). Catalysed by fumarate hydratase, class I: fumB (A4G23_03697); fumarate hydratase, class II: fumC (A4G23_03695).
  Acetaldehyde <=> Acetate. Acetaldehyde + NAD+ + H2O <=> Acetate + NADH + H+ (R00710, EC 1.2.1.3). Catalysed by aldehyde dehydrogenase (NAD+): A4G23_00950, yfmT (A4G23_03090), aldA (A4G23_03586).
  Acetaldehyde <=> Acetate. Acetaldehyde + NADP+ + H2O <=> Acetate + NADPH + H+ (R00711, EC 1.2.1.-). Catalysed by aldehyde dehydrogenase: thcA (A4G23_05431).
  Ethanol <=> Acetaldehyde. Ethanol + NAD+ <=> Acetaldehyde + NADH + H+ (R00754, EC 1.1.1.1). Catalysed by S-(hydroxymethyl)glutathione dehydrogenase / alcohol dehydrogenase: A4G23_00949.
  (R)-S-Lactoylglutathione => (R)-Lactate. (R)-S-Lactoylglutathione + H2O <=> Glutathione + (R)-Lactate (R01736, EC 3.1.2.6). Catalysed by hydroxyacylglutathione hydrolase: baeB_1 (A4G23_00040), moeZ_1 (A4G23_00261), A4G23_00753, blh (A4G23_04494), A4G23_05385.
  (R)-S-Lactoylglutathione <=> Methylglyoxal. (R)-S-Lactoylglutathione <=> Glutathione + Methylglyoxal (R02530, EC 4.4.1.5). Catalysed by lactoylglutathione lyase: catE (A4G23_01717).

## Compounds on the reference map, across all species
Pyruvate; Acetyl-CoA; Acetate; Oxaloacetate; Succinate; Formate; Thiamin diphosphate; Phosphoenolpyruvate; Malonyl-CoA; Acetaldehyde; Fumarate; (S)-Malate; (S)-Lactate; Acetyl phosphate; (R)-Lactate; Acetoacetyl-CoA; (S)-Lactaldehyde; Ethanol; Methylglyoxal; (R)-Lactaldehyde; (R)-2-Hydroxybutane-1,2,4-tricarboxylate; (R)-2-Ethylmalate; alpha-Isopropylmalate; Acetylenedicarboxylate; (R)-S-Lactoylglutathione; 2-Hydroxyethylenedicarboxylate; 2-(alpha-Hydroxyethyl)thiamine diphosphate; Acetyl adenylate; 2-Propylmalate; Enzyme N6-(lipoyl)lysine; Enzyme N6-(dihydrolipoyl)lysine; [Dihydrolipoyllysine-residue acetyltransferase] S-acetyldihydrolipoyllysine

## Modules complete in this genome
  Phosphate acetyltransferase-acetate kinase pathway, acetyl-CoA => acetate (M00579)
  CAM (Crassulacean acid metabolism), dark (M00168)

## Related pathways
  Glycolysis / Gluconeogenesis; Citrate cycle (TCA cycle); Fatty acid biosynthesis; Alanine, aspartate and glutamate metabolism; Glycine, serine and threonine metabolism; Valine, leucine and isoleucine biosynthesis; Lysine biosynthesis; Glyoxylate and dicarboxylate metabolism; Propanoate metabolism; Butanoate metabolism; Nicotinate and nicotinamide metabolism; Biosynthesis of enediyne antibiotics
